Organism: Anthoceros agrestis
Source: MapMan bin assignment (PLAZA 5.0)

Genes assigned to this bin (1):
- AagrBONN_evm.TU.Sc2ySwM_228.3796

MapMan bin: Protein biosynthesis > ribosome biogenesis > rRNA biosynthesis > RNA helicase (ROK1)
Identifier: 17.1.1.6
Parent bin: Protein biosynthesis > ribosome biogenesis > rRNA biosynthesis
